# Purine metabolism - Weeksella virosa
KEGG pathway wvi00230
Organism: Weeksella virosa (Prokaryotes > Bacteria > Bacteroidota > Weeksella)
Genes are placed on KEGG's reference pathway by orthology. The organism may not use every step.
Class: Metabolism > Nucleotide metabolism

[De novo purine biosynthesis, PRPP + glutamine => IMP (module M00048, complete in this genome)]
1) 5-Phospho-alpha-D-ribose 1-diphosphate + L-Glutamine => 5-Phosphoribosylamine. 5-Phosphoribosylamine + Diphosphate + L-Glutamate <=> L-Glutamine + 5-Phospho-alpha-D-ribose 1-diphosphate + H2O (R01072, EC 2.4.2.14). Catalysed by amidophosphoribosyltransferase: Weevi_1618.
2) 5-Phosphoribosylamine => 5'-Phosphoribosylglycinamide. ATP + 5-Phosphoribosylamine + Glycine <=> ADP + Orthophosphate + 5'-Phosphoribosylglycinamide (R04144, EC 6.3.4.13). Catalysed by phosphoribosylamine---glycine ligase: Weevi_1536.
3) 5'-Phosphoribosylglycinamide => 5'-Phosphoribosyl-N-formylglycinamide. 10-Formyltetrahydrofolate + 5'-Phosphoribosylglycinamide <=> Tetrahydrofolate + 5'-Phosphoribosyl-N-formylglycinamide (R04325, EC 2.1.2.2). Catalysed by phosphoribosylglycinamide formyltransferase 1: Weevi_1534, Weevi_0479.
4) 5'-Phosphoribosyl-N-formylglycinamide => 2-(Formamido)-N1-(5'-phosphoribosyl)acetamidine. ATP + 5'-Phosphoribosyl-N-formylglycinamide + L-Glutamine + H2O <=> ADP + Orthophosphate + 2-(Formamido)-N1-(5'-phosphoribosyl)acetamidine + L-Glutamate (R04463, EC 6.3.5.3). Catalysed by phosphoribosylformylglycinamidine synthase: Weevi_1616.
5) 2-(Formamido)-N1-(5'-phosphoribosyl)acetamidine => Aminoimidazole ribotide. ATP + 2-(Formamido)-N1-(5'-phosphoribosyl)acetamidine <=> ADP + Orthophosphate + Aminoimidazole ribotide (R04208, EC 6.3.3.1). Catalysed by phosphoribosylformylglycinamidine cyclo-ligase: Weevi_1619.
6) Aminoimidazole ribotide => 5-Carboxyamino-1-(5-phospho-D-ribosyl)imidazole. ATP + Aminoimidazole ribotide + HCO3- <=> ADP + Orthophosphate + 5-Carboxyamino-1-(5-phospho-D-ribosyl)imidazole (R07404, EC 6.3.4.18). Catalysed by 5-(carboxyamino)imidazole ribonucleotide synthase: Weevi_0742.
7) 5-Carboxyamino-1-(5-phospho-D-ribosyl)imidazole <=> 1-(5-Phospho-D-ribosyl)-5-amino-4-imidazolecarboxylate (R07405, EC 5.4.99.18). Catalysed by 5-(carboxyamino)imidazole ribonucleotide mutase: Weevi_0743.
8) 1-(5-Phospho-D-ribosyl)-5-amino-4-imidazolecarboxylate <=> 1-(5'-Phosphoribosyl)-5-amino-4-(N-succinocarboxamide)-imidazole. ATP + 1-(5-Phospho-D-ribosyl)-5-amino-4-imidazolecarboxylate + L-Aspartate <=> ADP + Orthophosphate + 1-(5'-Phosphoribosyl)-5-amino-4-(N-succinocarboxamide)-imidazole (R04591, EC 6.3.2.6). Catalysed by phosphoribosylaminoimidazole-succinocarboxamide synthase: Weevi_1617.
9) 1-(5'-Phosphoribosyl)-5-amino-4-(N-succinocarboxamide)-imidazole <=> 1-(5'-Phosphoribosyl)-5-amino-4-imidazolecarboxamide. 1-(5'-Phosphoribosyl)-5-amino-4-(N-succinocarboxamide)-imidazole <=> Fumarate + 1-(5'-Phosphoribosyl)-5-amino-4-imidazolecarboxamide (R04559, EC 4.3.2.2). Catalysed by adenylosuccinate lyase: Weevi_0027.
10) 1-(5'-Phosphoribosyl)-5-amino-4-imidazolecarboxamide => 1-(5'-Phosphoribosyl)-5-formamido-4-imidazolecarboxamide. 10-Formyltetrahydrofolate + 1-(5'-Phosphoribosyl)-5-amino-4-imidazolecarboxamide <=> Tetrahydrofolate + 1-(5'-Phosphoribosyl)-5-formamido-4-imidazolecarboxamide (R04560, EC 2.1.2.3). Catalysed by phosphoribosylaminoimidazolecarboxamide formyltransferase / IMP cyclohydrolase: Weevi_1535.
11) 1-(5'-Phosphoribosyl)-5-formamido-4-imidazolecarboxamide <=> IMP. IMP + H2O <=> 1-(5'-Phosphoribosyl)-5-formamido-4-imidazolecarboxamide (R01127, EC 3.5.4.10). Catalysed by phosphoribosylaminoimidazolecarboxamide formyltransferase / IMP cyclohydrolase: Weevi_1535.

[Guanine ribonucleotide biosynthesis, IMP => GDP,GTP (module M00050, complete in this genome)]
1) IMP => Xanthosine 5'-phosphate. IMP + NAD+ + H2O <=> Xanthosine 5'-phosphate + NADH + H+ (R01130, EC 1.1.1.205). Catalysed by IMP dehydrogenase: Weevi_1416.
2) Xanthosine 5'-phosphate => GMP. ATP + Xanthosine 5'-phosphate + Ammonia <=> AMP + Diphosphate + GMP (R01230, EC 6.3.5.2). Catalysed by GMP synthase (glutamine-hydrolysing): Weevi_1663. Alternatively: ATP + Xanthosine 5'-phosphate + L-Glutamine + H2O <=> AMP + Diphosphate + GMP + L-Glutamate (R01231, EC 6.3.5.2). Catalysed by GMP synthase (glutamine-hydrolysing): Weevi_1663.
3) GMP <=> GDP. ATP + GMP <=> ADP + GDP (R00332, EC 2.7.4.8). Catalysed by guanylate kinase: Weevi_0377.
4) GDP <=> GTP. ATP + GDP <=> ADP + GTP (R00330, EC 2.7.4.6). Catalysed by nucleoside-diphosphate kinase: Weevi_0643.

[Adenine ribonucleotide biosynthesis, IMP => ADP,ATP (module M00049, complete in this genome)]
1) IMP => N6-(1,2-Dicarboxyethyl)-AMP. GTP + IMP + L-Aspartate <=> GDP + Orthophosphate + N6-(1,2-Dicarboxyethyl)-AMP (R01135, EC 6.3.4.4). Catalysed by adenylosuccinate synthase: Weevi_0025.
2) N6-(1,2-Dicarboxyethyl)-AMP => AMP. N6-(1,2-Dicarboxyethyl)-AMP <=> Fumarate + AMP (R01083, EC 4.3.2.2). Catalysed by adenylosuccinate lyase: Weevi_0027.
3) AMP <=> ADP. ATP + AMP <=> 2 ADP (R00127, EC 2.7.4.3). Catalysed by adenylate kinase: Weevi_1361.
4) ADP <=> ATP. ATP + NDP <=> ADP + Nucleoside triphosphate (R00331, EC 2.7.4.6). Catalysed by nucleoside-diphosphate kinase: Weevi_0643.

[Deoxyribonucleotide biosynthesis, ADP/GDP/CDP/UDP => dATP/dGTP/dCTP/dUTP (module M00053, complete in this genome)]
1) ADP => dADP. dADP + Thioredoxin disulfide + H2O <=> Thioredoxin + ADP (R02017, EC 1.17.4.1). Catalysed by ribonucleoside-diphosphate reductase alpha chain: Weevi_2021, Weevi_0189; ribonucleoside-diphosphate reductase beta chain: Weevi_2020, Weevi_0188.
2) dADP <=> dATP. ATP + dADP <=> ADP + dATP (R01137, EC 2.7.4.6). Catalysed by nucleoside-diphosphate kinase: Weevi_0643.
3) New starting compound: GDP => dGDP. dGDP + Thioredoxin disulfide + H2O <=> GDP + Thioredoxin (R02019, EC 1.17.4.1). Catalysed by ribonucleoside-diphosphate reductase alpha chain: Weevi_2021, Weevi_0189; ribonucleoside-diphosphate reductase beta chain: Weevi_2020, Weevi_0188.
4) dGDP <=> dGTP. ATP + dGDP <=> ADP + dGTP (R01857, EC 2.7.4.6). Catalysed by nucleoside-diphosphate kinase: Weevi_0643.
5) New starting compound: CDP => dCDP. dCDP + Thioredoxin disulfide + H2O <=> Thioredoxin + CDP (R02024, EC 1.17.4.1). Catalysed by ribonucleoside-diphosphate reductase alpha chain: Weevi_2021, Weevi_0189; ribonucleoside-diphosphate reductase beta chain: Weevi_2020, Weevi_0188.
6) dCDP => dCTP. ATP + dCDP <=> ADP + dCTP (R02326, EC 2.7.4.6). Catalysed by nucleoside-diphosphate kinase: Weevi_0643.
7) New starting compound: UDP => dUDP. dUDP + Thioredoxin disulfide + H2O <=> Thioredoxin + UDP (R02018, EC 1.17.4.1). Catalysed by ribonucleoside-diphosphate reductase alpha chain: Weevi_2021, Weevi_0189; ribonucleoside-diphosphate reductase beta chain: Weevi_2020, Weevi_0188.
8) dUDP => dUTP. ATP + dUDP <=> ADP + dUTP (R02331, EC 2.7.4.6). Catalysed by nucleoside-diphosphate kinase: Weevi_0643.

[Guanine ribonucleotide degradation, GMP => Urate (module M00959, partly present)]
1) GMP => Guanosine. GMP + H2O <=> Guanosine + Orthophosphate (R01227, EC 3.1.3.5). Catalysed by 5'-nucleotidase: Weevi_2014, Weevi_0839; 5'/3'-nucleotidase: Weevi_1349.
2) Guanosine <=> Guanine. Guanosine + Orthophosphate <=> Guanine + alpha-D-Ribose 1-phosphate (R02147, EC 2.4.2.1). Catalysed by purine-nucleoside phosphorylase: Weevi_1696.
3) Guanine => Xanthine. Reaction R01676. No gene is listed for this step.
4) Xanthine => Urate. Reaction R02103 or R02107. No gene is listed for this step.

[Further reactions]
* IMP => Inosine. IMP + H2O <=> Inosine + Orthophosphate (R01126, EC 3.1.3.5). Catalysed by 5'-nucleotidase: Weevi_2014, Weevi_0839; 5'/3'-nucleotidase: Weevi_1349.
* AMP => Adenosine. AMP + H2O <=> Adenosine + Orthophosphate (R00183, EC 3.1.3.5). Catalysed by 5'-nucleotidase: Weevi_2014, Weevi_0839; 5'/3'-nucleotidase: Weevi_1349.
* Inosine <=> Hypoxanthine. Inosine + Orthophosphate <=> Hypoxanthine + alpha-D-Ribose 1-phosphate (R01863, EC 2.4.2.1). Catalysed by purine-nucleoside phosphorylase: Weevi_1696.
* D-Ribose 5-phosphate => 5-Phospho-alpha-D-ribose 1-diphosphate. ATP + D-Ribose 5-phosphate <=> AMP + 5-Phospho-alpha-D-ribose 1-diphosphate (R01049, EC 2.7.6.1). Catalysed by ribose-phosphate pyrophosphokinase: Weevi_0881.
* 1-(5'-Phosphoribosyl)-5-amino-4-imidazolecarboxamide <=> 5-Amino-4-imidazolecarboxyamide. 1-(5'-Phosphoribosyl)-5-amino-4-imidazolecarboxamide + Diphosphate <=> 5-Amino-4-imidazolecarboxyamide + 5-Phospho-alpha-D-ribose 1-diphosphate (R04378, EC 2.4.2.7). Catalysed by adenine phosphoribosyltransferase: Weevi_2105.
* Hypoxanthine => IMP. IMP + Diphosphate <=> Hypoxanthine + 5-Phospho-alpha-D-ribose 1-diphosphate (R01132, EC 2.4.2.8). Catalysed by hypoxanthine phosphoribosyltransferase: Weevi_1360.
* Adenine <=> Deoxyadenosine. Deoxyadenosine + Orthophosphate <=> Adenine + 2-Deoxy-D-ribose 1-phosphate (R02557, EC 2.4.2.1). Catalysed by purine-nucleoside phosphorylase: Weevi_1696.
* Deoxyadenosine => dAMP. ATP + Deoxyadenosine <=> ADP + dAMP (R02089, EC 2.7.1.76). Catalysed by deoxyadenosine/deoxycytidine kinase: Weevi_0345.
* dAMP <=> dADP. ATP + dAMP <=> ADP + dADP (R01547, EC 2.7.4.3). Catalysed by adenylate kinase: Weevi_1361.
* dAMP <=> Deoxyadenosine. dAMP + H2O <=> Deoxyadenosine + Orthophosphate (R02088, EC 3.1.3.5). Catalysed by 5'-nucleotidase: Weevi_2014, Weevi_0839; 5'/3'-nucleotidase: Weevi_1349.
* Deoxyinosine <=> Hypoxanthine. Deoxyinosine + Orthophosphate <=> Hypoxanthine + 2-Deoxy-D-ribose 1-phosphate (R02748, EC 2.4.2.1). Catalysed by purine-nucleoside phosphorylase: Weevi_1696.
* AMP <=> Adenine. AMP + Diphosphate <=> Adenine + 5-Phospho-alpha-D-ribose 1-diphosphate (R00190, EC 2.4.2.7). Catalysed by adenine phosphoribosyltransferase: Weevi_2105.
* Adenosine <=> Adenine. Adenosine + Orthophosphate <=> Adenine + alpha-D-Ribose 1-phosphate (R01561, EC 2.4.2.1). Catalysed by purine-nucleoside phosphorylase: Weevi_1696.
* Xanthine => Xanthosine 5'-phosphate. Xanthosine 5'-phosphate + Diphosphate <=> Xanthine + 5-Phospho-alpha-D-ribose 1-diphosphate (R02142, EC 2.4.2.8). Catalysed by hypoxanthine phosphoribosyltransferase: Weevi_1360.
* Xanthosine 5'-phosphate => Xanthosine. Xanthosine 5'-phosphate + H2O <=> Xanthosine + Orthophosphate (R02719, EC 3.1.3.5). Catalysed by 5'-nucleotidase: Weevi_2014, Weevi_0839; 5'/3'-nucleotidase: Weevi_1349.
* Xanthosine <=> Xanthine. Xanthosine + Orthophosphate <=> Xanthine + alpha-D-Ribose 1-phosphate (R02297, EC 2.4.2.1). Catalysed by purine-nucleoside phosphorylase: Weevi_1696.
* Guanine => GMP. GMP + Diphosphate <=> Guanine + 5-Phospho-alpha-D-ribose 1-diphosphate (R01229, EC 2.4.2.8). Catalysed by hypoxanthine phosphoribosyltransferase: Weevi_1360.
* dGTP => dGMP. dGTP + H2O <=> dGMP + Diphosphate (R01855, EC 3.6.1.-). Catalysed by XTP/dITP diphosphohydrolase: Weevi_1587.
* dGMP <=> Deoxyguanosine. dGMP + H2O <=> Deoxyguanosine + Orthophosphate (R01968, EC 3.1.3.5). Catalysed by 5'-nucleotidase: Weevi_2014, Weevi_0839; 5'/3'-nucleotidase: Weevi_1349.
* dGMP <=> dGDP. ATP + dGMP <=> ADP + dGDP (R02090, EC 2.7.4.8). Catalysed by guanylate kinase: Weevi_0377.
* N6-Succino-2-amino-2'-deoxyadenylate => dZMP. N6-Succino-2-amino-2'-deoxyadenylate <=> dZMP + Fumarate (R12851, EC 4.3.2.2). Catalysed by adenylosuccinate lyase: Weevi_0027.
* dZMP => dZDP. dZMP + ATP <=> dZDP + ADP (R12852, EC 2.7.4.8). Catalysed by guanylate kinase: Weevi_0377.
* dZDP => dZTP. dZDP + ATP <=> dZTP + ADP (R12853, EC 2.7.4.6). Catalysed by nucleoside-diphosphate kinase: Weevi_0643.
* Deoxyguanosine <=> Guanine. Deoxyguanosine + Orthophosphate <=> Guanine + 2-Deoxy-D-ribose 1-phosphate (R01969, EC 2.4.2.1). Catalysed by purine-nucleoside phosphorylase: Weevi_1696.
* dGTP => Deoxyguanosine. dGTP + H2O <=> Deoxyguanosine + Triphosphate (R01856, EC 3.1.5.1). Catalysed by dGTPase: Weevi_1436.
* GTP => Guanosine 3'-diphosphate 5'-triphosphate. ATP + GTP <=> AMP + Guanosine 3'-diphosphate 5'-triphosphate (R00429, EC 2.7.6.5). Catalysed by GTP diphosphokinase / guanosine-3',5'-bis(diphosphate) 3'-diphosphatase: Weevi_1760.
* Guanosine 3'-diphosphate 5'-triphosphate <=> Guanosine 3',5'-bis(diphosphate). Guanosine 3'-diphosphate 5'-triphosphate + H2O <=> Guanosine 3',5'-bis(diphosphate) + Orthophosphate (R03409, EC 3.6.1.11, 3.6.1.40). Catalysed by exopolyphosphatase / guanosine-5'-triphosphate,3'-diphosphate pyrophosphatase: Weevi_1926.
* Guanosine 3',5'-bis(diphosphate) <=> GDP. Guanosine 3',5'-bis(diphosphate) + H2O <=> GDP + Diphosphate (R00336, EC 3.1.7.2). Catalysed by GTP diphosphokinase / guanosine-3',5'-bis(diphosphate) 3'-diphosphatase: Weevi_1760.
* IDP <=> ITP. ATP + IDP <=> ADP + ITP (R00722, EC 2.7.4.6). Catalysed by nucleoside-diphosphate kinase: Weevi_0643.
* ITP => IMP. ITP + H2O <=> IMP + Diphosphate (R00720, EC 3.6.1.66). Catalysed by XTP/dITP diphosphohydrolase: Weevi_1587.
* alpha-D-Ribose 1-phosphate <=> D-Ribose 5-phosphate (R01057, EC 5.4.2.2). Catalysed by phosphoglucomutase: Weevi_0576.
* XTP => Xanthosine 5'-phosphate. XTP + H2O <=> Xanthosine 5'-phosphate + Diphosphate (R02720, EC 3.6.1.66). Catalysed by XTP/dITP diphosphohydrolase: Weevi_1587.
* dIDP <=> dITP. ATP + dIDP <=> ADP + dITP (R03530, EC 2.7.4.6). Catalysed by nucleoside-diphosphate kinase: Weevi_0643.
* dITP => 2'-Deoxyinosine 5'-phosphate. dITP + H2O <=> 2'-Deoxyinosine 5'-phosphate + Diphosphate (R03531, EC 3.6.1.66). Catalysed by XTP/dITP diphosphohydrolase: Weevi_1587.
* 3'-AMP => Adenosine. 3'-AMP + H2O <=> Adenosine + Orthophosphate (R01562, EC 3.1.3.6). Catalysed by 5'/3'-nucleotidase: Weevi_1349.
* Guanosine 3'-phosphate => Guanosine. Guanosine 3'-phosphate + H2O <=> Guanosine + Orthophosphate (R02148, EC 3.1.3.6). Catalysed by 5'/3'-nucleotidase: Weevi_1349.

[Modules complete in this genome]
* De novo purine biosynthesis, PRPP + glutamine => IMP (M00048)
* Adenine ribonucleotide biosynthesis, IMP => ADP,ATP (M00049)
* Guanine ribonucleotide biosynthesis, IMP => GDP,GTP (M00050)
* Deoxyribonucleotide biosynthesis, ADP/GDP/CDP/UDP => dATP/dGTP/dCTP/dUTP (M00053)
* PRPP biosynthesis, ribose-5P => PRPP (M00005)
